A KEGG organism pathway
Organism: Psychromicrobium lacuslunae (Prokaryotes > Bacteria > Actinomycetota > Psychromicrobium)
Genes are placed on KEGG's reference pathway by orthology. The organism may not use every step.

Reactions
- L-4-Hydroxyphenylglycine + L-Arginine + L-Serine => Nocardicin G. 5 ATP + 3 L-4-Hydroxyphenylglycine + L-Arginine + L-Serine + H2O <=> 5 AMP + 5 Diphosphate + Nocardicin G + L-4-Hydroxyphenylglycyl-L-arginine (R10880). Catalysed by MbtH protein: UM93_02390.
- L-Aspartate => 4-Phospho-L-aspartate. ATP + L-Aspartate <=> ADP + 4-Phospho-L-aspartate (R00480, EC 2.7.2.4). Catalysed by aspartate kinase: UM93_15520.
- Sulfate => Adenylyl sulfate. ATP + Sulfate <=> Diphosphate + Adenylyl sulfate (R00529, EC 2.7.7.4). Catalysed by sulfate adenylyltransferase subunit 1: UM93_10710; sulfate adenylyltransferase subunit 2: UM93_10715.
- Pyruvate + L-Aspartate 4-semialdehyde => (2S,4S)-4-Hydroxy-2,3,4,5-tetrahydrodipicolinate. L-Aspartate 4-semialdehyde + Pyruvate <=> (2S,4S)-4-Hydroxy-2,3,4,5-tetrahydrodipicolinate + H2O (R10147, EC 4.3.3.7). Catalysed by 4-hydroxy-tetrahydrodipicolinate synthase: UM93_06780, UM93_01720.
- (2S,4S)-4-Hydroxy-2,3,4,5-tetrahydrodipicolinate => 2,3,4,5-Tetrahydrodipicolinate. 2,3,4,5-Tetrahydrodipicolinate + NAD+ + H2O <=> (2S,4S)-4-Hydroxy-2,3,4,5-tetrahydrodipicolinate + NADH + H+ (R04198, EC 1.17.1.8). Catalysed by 4-hydroxy-tetrahydrodipicolinate reductase: UM93_01705.
- (2S,4S)-4-Hydroxy-2,3,4,5-tetrahydrodipicolinate => 2,3,4,5-Tetrahydrodipicolinate. 2,3,4,5-Tetrahydrodipicolinate + NADP+ + H2O <=> (2S,4S)-4-Hydroxy-2,3,4,5-tetrahydrodipicolinate + NADPH + H+ (R04199, EC 1.17.1.8). Catalysed by 4-hydroxy-tetrahydrodipicolinate reductase: UM93_01705.

Other genes on the map
- UM93_10070: aspartate-semialdehyde dehydrogenase [K00133; EC 1.2.1.11]

The pathway described above: Monobactam biosynthesis - Psychromicrobium lacuslunae
KEGG pathway ari00261
Class: Metabolism > Biosynthesis of other secondary metabolites
